Propanoate metabolism in Prevotella conceptionensis 9403948
Subsystem of AGORA2 Prevotella conceptionensis 9403948, a genome-scale metabolic model of Prevotella conceptionensis 9403948, version 2.01. It holds 8 reactions and 12 genes.
Reactions are grouped by the subsystem they have in other AGORA2 strains.

1. Acetoacetyl Coenzyme A:Acetate Coa-Transferase (AACOAT), EC 6.2.1.16
   Acetoacetate + ATP + CoA -> Acetoacetyl-CoA + AMP + Diphosphate  (cytoplasm)
   Genes: (g.25401.CDS.1446 or g.25401.CDS.2083 or g.25401.CDS.1596 or g.25401.CDS.2058) and unknown gene

2. 2-Methylisocitrate Dehydratase (MICITDr), EC 4.2.1.99
   (Z)-but-2-ene-1,2,3-tricarboxylate + H2O <-> (2S,3R)-3-hydroxybutane-1,2,3-tricarboxylate  (cytoplasm)
   Genes: g.25401.CDS.2236 or g.25401.CDS.1896

3. 3-Oxopropanoate:NADP+ oxidoreductase (decarboxylating, CoA-acetylating) (MMSAD5)
   CoA + 3-oxopropanoate + NADP+ <-> H+ + Malonyl-CoA + NADPH  (cytoplasm)
   Genes: g.25401.CDS.2225

4. Malonyl CoA pyruvate carboxytransferase (MALCOAPYRCT)
   Malonyl-CoA + Pyruvate <-> Acetyl-CoA + Oxaloacetate  (cytoplasm)
   Genes: g.25401.CDS.1186

5. S 2 Methyl 3 oxopropanoyl CoA pyruvate carboxyltransferase (PYRCT)
   (S)-methylmalonyl-CoA(5-) + Pyruvate <-> Oxaloacetate + Propanoyl-CoA  (cytoplasm)
   Genes: g.25401.CDS.1186

6. Phosphate acetyltransferase (PTA2), EC 2.3.1.8
   phosphate + Propanoyl-CoA -> CoA + Propanoyl phosphate  (cytoplasm)
   Genes: g.25401.CDS.406

7. Propionate kinase (PPAKr), EC 2.7.2.1
   ADP + Propanoyl phosphate <-> ATP + Propionate  (cytoplasm)
   Genes: g.25401.CDS.67 or g.25401.CDS.867

8. 2-Oxobutanoate formate lyase (OBTFL), EC 2.3.1.54
   2-Oxobutanoate + CoA -> Formate + Propanoyl-CoA  (cytoplasm)
   Genes: g.25401.CDS.2701

Genes: g.25401.CDS.1446, g.25401.CDS.2083, g.25401.CDS.1596, g.25401.CDS.2058, g.25401.CDS.1186, g.25401.CDS.2236, g.25401.CDS.1896, g.25401.CDS.2225, g.25401.CDS.2701, g.25401.CDS.67, g.25401.CDS.867, g.25401.CDS.406